Selenocysteinyl-tRNA(Sec) biosynthesis in Roseateles oligotrophus

Class: Aminoacyl-tRNA biosynthesis. Proteins placed by automatic annotation (unreviewed entries).

Sub-pathway: L-seryl-tRNA(Sec) from L-serine and tRNA(Sec)
Step 1 of 1: serine--tRNA ligase (EC 6.1.1.11). Genes: serS (HNP55_002312, A0A840LCJ9)
  tRNA(Ser) + L-serine + ATP = L-seryl-tRNA(Ser) + AMP + diphosphate + H(+) [RHEA:12292]
  tRNA(Sec) + L-serine + ATP = L-seryl-tRNA(Sec) + AMP + diphosphate + H(+) [RHEA:42580]

Sub-pathway: selenocysteinyl-tRNA(Sec) from L-seryl-tRNA(Sec) (bacterial route)
Step 1 of 1: L-seryl-tRNA(Sec) selenium transferase (EC 2.9.1.1). Genes: selA (HNP55_000527, A0A840L5S6)
  L-seryl-tRNA(Sec) + selenophosphate + H(+) = L-selenocysteinyl-tRNA(Sec) + phosphate [RHEA:22728]
